Organism: Qipengyuania soli. Proteins placed by automatic annotation (unreviewed entries).

Sub-pathway: sirohydrochlorin from precorrin-2
Step 1 of 1: precorrin-2 dehydrogenase (EC 1.3.1.76). Genes: IRL76_02425 (A0A7S8IW07)
  precorrin-2 + NAD(+) = sirohydrochlorin + NADH + 2 H(+) [RHEA:15613]

Not placed at a step:
Other members. Genes: cobA (IRL76_02215, A0A7S8F743)

Pathway: siroheme biosynthesis (porphyrin-containing compound metabolism) in Qipengyuania soli.
